Organism: Crotophaga sulcirostris. Proteins placed by automatic annotation (unreviewed entries).

Sub-pathway: L-glutamate from L-proline
Step 2 of 2: L-glutamate gamma-semialdehyde dehydrogenase (EC 1.2.1.88). Genes: Aldh4a1 (CROSUL_R08899, A0A7K5I595)
  L-glutamate 5-semialdehyde + NAD(+) + H2O = L-glutamate + NADH + 2 H(+) [RHEA:30235]

Pathway: L-proline degradation into L-glutamate (amino-acid degradation) in Crotophaga sulcirostris.
